A KEGG organism pathway
Organism: Alistipes ihumii (Prokaryotes > Bacteria > Bacteroidota > Alistipes)
Derived from the reference map by orthology, which does not show that the pathway is active here.

Reaction sequence 1:
1) 5-Phospho-alpha-D-ribose 1-diphosphate <=> 1-(5-Phospho-D-ribosyl)-ATP. 1-(5-Phospho-D-ribosyl)-ATP + Diphosphate <=> ATP + 5-Phospho-alpha-D-ribose 1-diphosphate (R01071, EC 2.4.2.17). Catalysed by ATP phosphoribosyltransferase: hisG (NQ491_09655).
2) 1-(5-Phospho-D-ribosyl)-ATP => Phosphoribosyl-AMP. 1-(5-Phospho-D-ribosyl)-ATP + H2O <=> Phosphoribosyl-AMP + Diphosphate (R04035, EC 3.6.1.31). Catalysed by phosphoribosyl-AMP cyclohydrolase / phosphoribosyl-ATP pyrophosphohydrolase: hisIE (NQ491_09620).
3) Phosphoribosyl-AMP => 5-(5-Phospho-D-ribosylaminoformimino)-1-(5-phosphoribosyl)-imidazole-4-carboxamide. Phosphoribosyl-AMP + H2O <=> 5-(5-Phospho-D-ribosylaminoformimino)-1-(5-phosphoribosyl)-imidazole-4-carboxamide (R04037, EC 3.5.4.19). Catalysed by phosphoribosyl-AMP cyclohydrolase / phosphoribosyl-ATP pyrophosphohydrolase: hisIE.
4) 5-(5-Phospho-D-ribosylaminoformimino)-1-(5-phosphoribosyl)-imidazole-4-carboxamide <=> N-(5'-Phospho-D-1'-ribulosylformimino)-5-amino-1-(5''-phospho-D-ribosyl)-4-imidazolecarboxamide (R04640, EC 5.3.1.16). Catalysed by phosphoribosylformimino-5-aminoimidazole carboxamide ribotide isomerase: hisA (NQ491_09630).
5) N-(5'-Phospho-D-1'-ribulosylformimino)-5-amino-1-(5''-phospho-D-ribosyl)-4-imidazolecarboxamide => D-erythro-1-(Imidazol-4-yl)glycerol 3-phosphate. N-(5'-Phospho-D-1'-ribulosylformimino)-5-amino-1-(5''-phospho-D-ribosyl)-4-imidazolecarboxamide + L-Glutamine <=> D-erythro-1-(Imidazol-4-yl)glycerol 3-phosphate + 1-(5'-Phosphoribosyl)-5-amino-4-imidazolecarboxamide + L-Glutamate (R04558, EC 4.3.2.10). Catalysed by imidazole glycerol-phosphate synthase subunit HisF: hisF (NQ491_09625); imidazole glycerol-phosphate synthase subunit HisH: hisH (NQ491_09635).
6) D-erythro-1-(Imidazol-4-yl)glycerol 3-phosphate => 3-(Imidazol-4-yl)-2-oxopropyl phosphate. D-erythro-1-(Imidazol-4-yl)glycerol 3-phosphate <=> 3-(Imidazol-4-yl)-2-oxopropyl phosphate + H2O (R03457, EC 4.2.1.19). Catalysed by imidazoleglycerol-phosphate dehydratase / histidinol-phosphatase: hisB (NQ491_09640).
7) 3-(Imidazol-4-yl)-2-oxopropyl phosphate <=> L-Histidinol phosphate. L-Histidinol phosphate + 2-Oxoglutarate <=> 3-(Imidazol-4-yl)-2-oxopropyl phosphate + L-Glutamate (R03243, EC 2.6.1.9). Catalysed by histidinol-phosphate aminotransferase: hisC (NQ491_09645).
8) L-Histidinol phosphate => L-Histidinol. L-Histidinol phosphate + H2O <=> L-Histidinol + Orthophosphate (R03013, EC 3.1.3.15). Catalysed by imidazoleglycerol-phosphate dehydratase / histidinol-phosphatase: hisB; histidinol-phosphatase (PHP family): NQ491_00570, NQ491_07150.
9) L-Histidinol => L-Histidinal. L-Histidinol + NAD+ <=> L-Histidinal + NADH + H+ (R03012, EC 1.1.1.23). Catalysed by histidinol dehydrogenase: hisD (NQ491_09650).
10) L-Histidinal => L-Histidine. L-Histidinal + H2O + NAD+ <=> L-Histidine + NADH + H+ (R01163, EC 1.1.1.23). Catalysed by histidinol dehydrogenase: hisD.

Further reactions:
- Imidazole-4-acetaldehyde => Imidazole-4-acetate. Imidazole-4-acetaldehyde + NAD+ + H2O <=> Imidazole-4-acetate + NADH + H+ (R04065, EC 1.2.1.3). Catalysed by aldehyde dehydrogenase (NAD+): NQ491_06575.

Name of this pathway: Histidine metabolism - Alistipes ihumii
KEGG pathway aiu00340
Class: Metabolism > Amino acid metabolism

Modules complete in this genome:
- Histidine biosynthesis, PRPP => histidine (M00026)
